UDP-N-acetyl-alpha-D-glucosamine biosynthesis in Fonsecaea multimorphosa CBS 102226

Class: Nucleotide-sugar biosynthesis. Proteins placed by automatic annotation (unreviewed entries).

Sub-pathway: N-acetyl-alpha-D-glucosamine 1-phosphate from alpha-D-glucosamine 6-phosphate (route I)
Step 1 of 2: glucosamine-phosphate N-acetyltransferase (EC 2.3.1.4). Genes: Z520_06157 (A0A0D2JWX3)
  D-glucosamine 6-phosphate + acetyl-CoA = N-acetyl-D-glucosamine 6-phosphate + CoA + H(+) [RHEA:10292]
Step 2 of 2: phosphoacetylglucosamine mutase (EC 5.4.2.3). Genes: Z520_04294 (A0A0D2K8X6)
  N-acetyl-alpha-D-glucosamine 1-phosphate = N-acetyl-D-glucosamine 6-phosphate [RHEA:23804]

Sub-pathway: alpha-D-glucosamine 6-phosphate from D-fructose 6-phosphate
Step 1 of 1: glutamine--fructose-6-phosphate transaminase (isomerizing) (EC 2.6.1.16). Genes: Z520_10423 (A0A0D2KB54)
  D-fructose 6-phosphate + L-glutamine = D-glucosamine 6-phosphate + L-glutamate [RHEA:13237]

Not placed at a step:
Other members. Genes: Z520_09478 (A0A0D2KDJ8)
